Organism: Sphingomonas kaistensis. Proteins placed by automatic annotation (unreviewed entries).

Sub-pathway: L-homoserine from L-aspartate
Step 1 of 3: aspartate kinase (EC 2.7.2.4). Genes: GGQ97_000997 (A0A7X5Y4T5)
  L-aspartate + ATP = 4-phospho-L-aspartate + ADP [RHEA:23776]
Step 2 of 3: aspartate-semialdehyde dehydrogenase (EC 1.2.1.11). Genes: asd (GGQ97_001941, A0A7X5Y6K4)
  L-aspartate 4-semialdehyde + phosphate + NADP(+) = 4-phospho-L-aspartate + NADPH + H(+) [RHEA:24284]

Not placed at a step:
Other members. Genes: GGQ97_002397 (A0A7X5Y7L5)

Pathway: L-methionine biosynthesis via de novo pathway (amino-acid biosynthesis) in Sphingomonas kaistensis.
